# Phytohormone action > cytokinin

Organism: Capsicum annuum
Source: MapMan bin assignment (PLAZA 5.0)

Phytohormone action > cytokinin > biosynthesis (36):
CAN.G1001.49, CAN.G1008.3, CAN.G1147.2, CAN.G1181.16, CAN.G1186.34, CAN.G1245.18, CAN.G1271.21, CAN.G151.35, CAN.G1544.19, CAN.G1687.7, CAN.G17.9, CAN.G1966.2, CAN.G242.4, CAN.G28.7, CAN.G282.15, CAN.G298.20, CAN.G307.10, CAN.G311.12, CAN.G32224.1, CAN.G326.17, CAN.G36.17, CAN.G363.32, CAN.G4.8, CAN.G423.34, CAN.G552.4,
CAN.G609.10, CAN.G610.74, CAN.G62.49, CAN.G631.40, CAN.G634.7, CAN.G657.6, CAN.G667.7, CAN.G736.5, CAN.G75.11, CAN.G816.8, CAN.G856.4

Phytohormone action > cytokinin > perception and signal transduction (29):
CAN.G1013.37, CAN.G1036.13, CAN.G1112.3, CAN.G1143.10, CAN.G1157.4, CAN.G1172.9, CAN.G1237.39, CAN.G134.229, CAN.G14.4, CAN.G159.7, CAN.G1682.6, CAN.G169.3, CAN.G1715.11, CAN.G20.23, CAN.G240.1, CAN.G257.45, CAN.G309.64, CAN.G407.82, CAN.G484.21, CAN.G484.23, CAN.G484.53, CAN.G49.15, CAN.G520.12, CAN.G551.26, CAN.G641.52,
CAN.G641.71, CAN.G74.17, CAN.G74.29, CAN.G853.29

Phytohormone action > cytokinin > conjugation and degradation (12):
CAN.G1237.10, CAN.G1241.27, CAN.G1583.1, CAN.G1656.5, CAN.G2021.2, CAN.G410.19, CAN.G561.13, CAN.G567.3, CAN.G6.10, CAN.G726.14, CAN.G816.22, CAN.G851.38

Phytohormone action > cytokinin > transport (2):
CAN.G930.10, CAN.G884.11

Identifier: 11.4
Parent bin: Phytohormone action
Child terms with annotated genes: Phytohormone action > cytokinin > biosynthesis (36); Phytohormone action > cytokinin > perception and signal transduction (29); Phytohormone action > cytokinin > conjugation and degradation (12); Phytohormone action > cytokinin > transport (2)
